Choline biosynthesis I

Organism: Ipomoea triloba
Source: Plant Reactome R-ITR-1119556; GO: choline biosynthetic process (GO:0042425)

Inferred computationally, by protein orthology, from the curated rice pathway; names of forms and residue numbers follow that pathway's proteins.

Parent pathway: Fatty acid and lipid metabolism

Steps in order:

(1) L-serine->ethanolamine+CO2
Reaction: L-Ser => ETA + CO2
Takes place in: cytosol
Enzyme or catalyst: Homologues of Serine decarboxylase, carboxy-lyase activity (EC 4.1.1)
Where:
  L-Ser = L-serine zwitterion
  ETA = ethanolaminium(1+)
  Homologues of Serine decarboxylase = any of LOC116024849, LOC116020043, LOC116024766, itb07g05750
Next: step 2

(2) ethanolamine+ATP->phosphoryl-ethanolamine+ADP
Reaction: ETA + ATP => PETA + ADP
Takes place in: cytosol
Enzyme or catalyst: Homologues of Ethanolamine kinase, ethanolamine kinase activity (EC 2.7.1.82)
Where:
  PETA = O-phosphoethanolamine
  Homologues of Ethanolamine kinase = any of LOC116023279, LOC116029512
Next: step 3

(3) phosphoryl-ethanolamine+SAM->N-methylethanolamine phosphate+SAH
Reaction: PETA + AdoMet => N-methylethanolamine phosphate + AdoHcy
Takes place in: cytosol
Where:
  AdoMet = S-adenosyl-L-methionine zwitterion
  AdoHcy = S-adenosyl-L-homocysteine zwitterion
Next: step 4

(4) N-methylethanolamine phosphate+SAM->N-dimethylethanolamine phosphate+SAH
Reaction: N-methylethanolamine phosphate + AdoMet => N,N-dimethylethanolamine phosphate + AdoHcy
Takes place in: cytosol
Enzyme or catalyst: Homologues of Phosphoethanolamine N-methyltransferase, phosphoethanolamine N-methyltransferase activity (EC 2.1.1.103)
Where:
  Homologues of Phosphoethanolamine N-methyltransferase = any of LOC116032639, LOC116012621
Next: step 5

(5) N-dimethylethanolamine phosphate+SAM->phosphoryl-choline+SAH
Reaction: N,N-dimethylethanolamine phosphate + AdoMet => ChoP + AdoHcy
Takes place in: cytosol
Where:
  ChoP = phosphocholine

Genes (8): LOC116012621, LOC116020043, LOC116023279, LOC116024766, LOC116024849, LOC116029512, LOC116032639, itb07g05750